TCA cycle (plant)

Organism: Cynara cardunculus var. scolymus
Source: Plant Reactome R-CCD-1119533; GO: tricarboxylic acid cycle (GO:0006099)

Inferred computationally, by protein orthology, from the curated rice pathway; names of forms and residue numbers follow that pathway's proteins.

Part of: Generation of precursor metabolites and energy

Steps in order, forming a cycle whose starting point here is arbitrary:

Step 1: oxaloacetate + acetyl-CoA + H2O => citrate + CoA-SH
Reaction: OA + Ac-CoA + H2O => CIT + CoA-SH
Compartment: mitochondrial matrix
Catalysed by: Ccrd_021126, obsolete citrate (Si)-synthase activity (EC 2.3.3.1)
Where:
  OA = oxaloacetate(2-)
  Ac-CoA = acetyl-CoA(4-)
  CIT = citrate(3-)
  CoA-SH = coenzyme A(4-)
Follows, from another pathway: pyruvate + CoA-SH + NAD+ => acetyl-CoA + CO2 + NADH + H+ (in Mitochondrial pyruvate metabolism)
Leads to: step 2

Step 2: citrate <=> isocitrate
Reaction: CIT => ISCIT
Compartment: mitochondrial matrix
Catalysed by: Ccrd_012868, aconitate hydratase activity (EC 4.2.1.3)
Where:
  ISCIT = D-threo-isocitrate(3-)
Leads to: step 3

Step 3: isocitrate + NAD+ => 2-oxoglutarate + CO2 + NADH + H+
Reaction: ISCIT + NAD+ => 2OG + CO2 + NADH + H+
Compartment: mitochondrial matrix
Catalysed by: IDH (NAD) complex, isocitrate dehydrogenase (NAD+) activity (EC 1.1.1.41)
Where:
  2OG = 2-oxoglutarate(2-)
  IDH (NAD) complex = complex of Ccrd_017655, Homologues of IDH (NAD) c (LOC_OS01G16900.1)
  Homologues of IDH (NAD) c (LOC_OS01G16900.1) = any of Ccrd_021789, Ccrd_007513
Leads to: step 4

Step 4: 2-oxoglutarate + coA-SH + NAD+ => succinyl-CoA + CO2 + NADH + H+
Reaction: 2OG + CoA-SH + NAD+ => SUCC-CoA + CO2 + NADH + H+
Compartment: mitochondrial matrix
Catalysed by: OGDH complex, obsolete oxoglutarate dehydrogenase (NAD+) activity (EC 1.2.1.105)
Where:
  SUCC-CoA = succinyl-CoA(5-)
  OGDH complex = complex of Homologues of 2-oxoglutarate dehydrogenase E1 component putative 2, Homologues of 2-oxoglutarate dehydrogenase E2 component putative, LPDE3-1 (LOC_OS01G22520.1) (Ccrd_008356)
  Homologues of 2-oxoglutarate dehydrogenase E1 component putative 2 = any of Ccrd_020418, Ccrd_009923, Ccrd_004169
  Homologues of 2-oxoglutarate dehydrogenase E2 component putative = any of Ccrd_012244, Ccrd_019427
Leads to: step 5

Step 5: succinyl-CoA + ADP + orthophosphate => succinate + ATP + CoA-SH
Reaction: SUCC-CoA + ADP + Pi => SUCCA + ATP + CoA-SH
Compartment: mitochondrial matrix
Catalysed by: SCS dimer, succinate-CoA ligase (ADP-forming) activity (EC 6.2.1.5)
Where:
  SUCCA = succinate(2-)
  SCS dimer = complex of Ccrd_002088, Homologues of SCS beta (LOC_OS02G40830.1)
  Homologues of SCS beta (LOC_OS02G40830.1) = any of Ccrd_003651, Ccrd_009227
Leads to: step 6

Step 6: succinate + ubiquinone => fumarate + ubiquinol
Reaction: SUCCA [mitochondrial matrix] + CoQ [mitochondrial inner membrane] => FUMA [mitochondrial matrix] + QH2 [mitochondrial inner membrane]
Catalysed by: SDH complex [mitochondrial inner membrane], succinate dehydrogenase (quinone) activity (EC 1.3.5.1)
Where:
  CoQ = coenzyme Q10
  FUMA = fumarate(2-)
  QH2 = ubiquinol
  SDH complex = complex of Homologues of SDH1 (LOC_OS07G04240.1), SDH2 subunits, Ghost homologue of SDH3 subunits, Ghost homologue of SDH4 (LOC_Os01g70980)
  Homologues of SDH1 (LOC_OS07G04240.1) = any of Ccrd_018871, Ccrd_005628
  SDH2 subunits = any of Homologues of SDH2-1 (LOC_OS08G02640.1), Ccrd_000411
  Homologues of SDH2-1 (LOC_OS08G02640.1) = any of Ccrd_019266, Ccrd_005119
Leads to: step 7

Step 7: fumarate + H2O <=> malate
Reaction: FUMA + H2O => MAL
Compartment: mitochondrial matrix
Catalysed by: Ccrd_009070, fumarate hydratase activity (EC 4.2.1.2)
Where:
  MAL = (S)-malate(2-)
Leads to: step 8, step 9

Step 8: malate + NAD+ <=> oxaloacetate + NADH + H+
Reaction: MAL + NAD+ => OA + NADH + H+
Compartment: mitochondrial matrix
Catalysed by: Homologues of MDH1 (LOC_OS01G46070.1), L-malate dehydrogenase (NAD+) activity (EC 1.1.1.37)
Where:
  Homologues of MDH1 (LOC_OS01G46070.1) = any of Ccrd_019537, Ccrd_004847
Leads to: step 1

Step 9: MAL [mitochondrial matrix]->PYR [mitochondrial matrix]
Reaction: MAL + NAD+ => PYR + NADH + H+ + CO2
Compartment: mitochondrial matrix
Catalysed by: Malate dehydrogenase (decarboxylating), malate dehydrogenase (decarboxylating) (NAD+) activity (EC 1.1.1.39)
Where:
  PYR = pyruvate
  Malate dehydrogenase (decarboxylating) = any of Homologues of Malate dehydrogenase (decarboxylating) (LOC_Os10g35960), Homologues of Malate dehydrogenase (decarboxylating) (LOC_Os07g31380)
  Homologues of Malate dehydrogenase (decarboxylating) (LOC_Os10g35960) = any of Ccrd_006845, Ccrd_008892
  Homologues of Malate dehydrogenase (decarboxylating) (LOC_Os07g31380) = any of Ccrd_021190, Ccrd_008751

Members (26): Ccrd_000411, Ccrd_002088, Ccrd_003651, Ccrd_004169, Ccrd_004847, Ccrd_005119, Ccrd_005628, Ccrd_006845, Ccrd_007513, Ccrd_008356, Ccrd_008751, Ccrd_008892, Ccrd_009070, Ccrd_009227, Ccrd_009923, Ccrd_012244, Ccrd_012868, Ccrd_017655, Ccrd_018871, Ccrd_019266, Ccrd_019427, Ccrd_019537, Ccrd_020418, Ccrd_021126, Ccrd_021190, Ccrd_021789